Pathway: Lysine biosynthesis - Escherichia coli BL21(DE3)
KEGG pathway ebl00300
Organism: Escherichia coli BL21(DE3) (Prokaryotes > Bacteria > Enterobacteria > Escherichia)
Genes are placed on KEGG's reference pathway by orthology. The organism may not use every step.
Class: Metabolism > Amino acid metabolism

[Lysine biosynthesis, succinyl-DAP pathway, aspartate => lysine (module M00016, complete in this genome)]
1) L-Aspartate => 4-Phospho-L-aspartate. ATP + L-Aspartate <=> ADP + 4-Phospho-L-aspartate (R00480, EC 2.7.2.4). Catalysed by aspartate kinase: lysC (ECD_03896); bifunctional aspartokinase / homoserine dehydrogenase 1: thrA (ECD_00002); bifunctional aspartokinase / homoserine dehydrogenase 2: metL (ECD_03826).
2) 4-Phospho-L-aspartate => L-Aspartate 4-semialdehyde. L-Aspartate 4-semialdehyde + Orthophosphate + NADP+ <=> 4-Phospho-L-aspartate + NADPH + H+ (R02291, EC 1.2.1.11). Catalysed by aspartate-semialdehyde dehydrogenase: asd (ECD_03285).
3) L-Aspartate 4-semialdehyde => (2S,4S)-4-Hydroxy-2,3,4,5-tetrahydrodipicolinate. L-Aspartate 4-semialdehyde + Pyruvate <=> (2S,4S)-4-Hydroxy-2,3,4,5-tetrahydrodipicolinate + H2O (R10147, EC 4.3.3.7). Catalysed by 4-hydroxy-tetrahydrodipicolinate synthase: dapA (ECD_02370).
4) (2S,4S)-4-Hydroxy-2,3,4,5-tetrahydrodipicolinate => 2,3,4,5-Tetrahydrodipicolinate. 2,3,4,5-Tetrahydrodipicolinate + NAD+ + H2O <=> (2S,4S)-4-Hydroxy-2,3,4,5-tetrahydrodipicolinate + NADH + H+ (R04198, EC 1.17.1.8). Catalysed by 4-hydroxy-tetrahydrodipicolinate reductase: dapB (ECD_00035). Alternatively: 2,3,4,5-Tetrahydrodipicolinate + NADP+ + H2O <=> (2S,4S)-4-Hydroxy-2,3,4,5-tetrahydrodipicolinate + NADPH + H+ (R04199, EC 1.17.1.8). Catalysed by 4-hydroxy-tetrahydrodipicolinate reductase: dapB.
5) 2,3,4,5-Tetrahydrodipicolinate => N-Succinyl-2-L-amino-6-oxoheptanedioate. Succinyl-CoA + 2,3,4,5-Tetrahydrodipicolinate + H2O <=> CoA + N-Succinyl-2-L-amino-6-oxoheptanedioate (R04365, EC 2.3.1.117). Catalysed by 2,3,4,5-tetrahydropyridine-2,6-dicarboxylate N-succinyltransferase: dapD (ECD_00164).
6) N-Succinyl-2-L-amino-6-oxoheptanedioate <=> N-Succinyl-LL-2,6-diaminoheptanedioate. N-Succinyl-LL-2,6-diaminoheptanedioate + 2-Oxoglutarate <=> N-Succinyl-2-L-amino-6-oxoheptanedioate + L-Glutamate (R04475, EC 2.6.1.17). Catalysed by acetylornithine/N-succinyldiaminopimelate aminotransferase: argD (ECD_03210).
7) N-Succinyl-LL-2,6-diaminoheptanedioate => LL-2,6-Diaminoheptanedioate. N-Succinyl-LL-2,6-diaminoheptanedioate + H2O <=> Succinate + LL-2,6-Diaminoheptanedioate (R02734, EC 3.5.1.18). Catalysed by succinyl-diaminopimelate desuccinylase: dapE (ECD_02363).
8) LL-2,6-Diaminoheptanedioate <=> meso-2,6-Diaminoheptanedioate (R02735, EC 5.1.1.7). Catalysed by diaminopimelate epimerase: dapF (ECD_03685).
9) meso-2,6-Diaminoheptanedioate => L-Lysine. meso-2,6-Diaminoheptanedioate <=> L-Lysine + CO2 (R00451, EC 4.1.1.20). Catalysed by diaminopimelate decarboxylase: lysA (ECD_02686).

[Further reactions]
- meso-2,6-Diaminoheptanedioate => UDP-N-acetylmuramoyl-L-alanyl-gamma-D-glutamyl-meso-2,6-diaminopimelate. ATP + UDP-N-acetylmuramoyl-L-alanyl-D-glutamate + meso-2,6-Diaminoheptanedioate <=> ADP + Orthophosphate + UDP-N-acetylmuramoyl-L-alanyl-gamma-D-glutamyl-meso-2,6-diaminopimelate (R02788, EC 6.3.2.13). Catalysed by UDP-N-acetylmuramoyl-L-alanyl-D-glutamate--2,6-diaminopimelate ligase: murE (ECD_00086).
- UDP-N-acetylmuramoyl-L-alanyl-gamma-D-glutamyl-meso-2,6-diaminopimelate => UDP-N-acetylmuramoyl-L-alanyl-D-glutamyl-6-carboxy-L-lysyl-D-alanyl-D-alanine. ATP + UDP-N-acetylmuramoyl-L-alanyl-gamma-D-glutamyl-meso-2,6-diaminopimelate + D-Alanyl-D-alanine <=> ADP + Orthophosphate + UDP-N-acetylmuramoyl-L-alanyl-D-glutamyl-6-carboxy-L-lysyl-D-alanyl-D-alanine (R04617, EC 6.3.2.10). Catalysed by UDP-N-acetylmuramoyl-tripeptide--D-alanyl-D-alanine ligase: murF (ECD_00087).
- L-Homoserine <=> L-Aspartate 4-semialdehyde. L-Homoserine + NAD+ <=> L-Aspartate 4-semialdehyde + NADH + H+ (R01773, EC 1.1.1.3). Catalysed by bifunctional aspartokinase / homoserine dehydrogenase 1: thrA; bifunctional aspartokinase / homoserine dehydrogenase 2: metL.
- L-Homoserine <=> L-Aspartate 4-semialdehyde. L-Homoserine + NADP+ <=> L-Aspartate 4-semialdehyde + NADPH + H+ (R01775, EC 1.1.1.3). Catalysed by bifunctional aspartokinase / homoserine dehydrogenase 1: thrA; bifunctional aspartokinase / homoserine dehydrogenase 2: metL.

[Modules complete in this genome]
- Lysine biosynthesis, succinyl-DAP pathway, aspartate => lysine (M00016)
